Organism: Halohasta litchfieldiae. Proteins placed by automatic annotation (unreviewed entries).

Member: pyruvate, water dikinase (EC 2.7.9.2). Genes: SAMN05444271_11547 (A0A1H6V4U2), SAMN05444271_12530 (A0A1H6WHQ5), SAMN05444271_12916 (A0A1H6WQ46)
  pyruvate + ATP + H2O = phosphoenolpyruvate + AMP + phosphate + 2 H(+) [RHEA:11364]
Member: glucose-6-phosphate isomerase (EC 5.3.1.9). Genes: pgi (SAMN05444271_11456, A0A1H6V737)
  alpha-D-glucose 6-phosphate = beta-D-fructose 6-phosphate [RHEA:11816]
Member: triose-phosphate isomerase (EC 5.3.1.1). Genes: tpiA (SAMN05444271_10354, A0A1H6RR51)
  D-glyceraldehyde 3-phosphate = dihydroxyacetone phosphate [RHEA:18585]

Pathway: gluconeogenesis (carbohydrate biosynthesis) in Halohasta litchfieldiae.
